Organism: Mycobacterium palustre. Proteins placed by automatic annotation (unreviewed entries).

Sub-pathway: 7,8-dihydroneopterin triphosphate from GTP
Step 1 of 1: GTP cyclohydrolase I (EC 3.5.4.16). Genes: folE (AWC19_00365, A0A1X1ZFT7)
  GTP + H2O = 7,8-dihydroneopterin 3'-triphosphate + formate + H(+) [RHEA:17473]

Pathway: 7,8-dihydroneopterin triphosphate biosynthesis (cofactor biosynthesis) in Mycobacterium palustre.
